Organism: Siminovitchia fortis. Proteins placed by automatic annotation (unreviewed entries).

Member: beta-ketoacyl-[acyl-carrier-protein] synthase III (EC 2.3.1.180); branched-chain beta-ketoacyl-[acyl-carrier-protein] synthase (EC 2.3.1.300). Genes: fabH (D4N35_001735, A0A443J2I0)
  malonyl-[ACP] + acetyl-CoA + H(+) = 3-oxobutanoyl-[ACP] + CO2 + CoA [RHEA:12080]
  2-methylpropanoyl-CoA + malonyl-[ACP] + H(+) = 4-methyl-3-oxopentanoyl-[ACP] + CO2 + CoA [RHEA:42268]
  butanoyl-CoA + malonyl-[ACP] + H(+) = 3-oxohexanoyl-[ACP] + CO2 + CoA [RHEA:42248]
  3-methylbutanoyl-CoA + malonyl-[ACP] + H(+) = 5-methyl-3-oxohexanoyl-[ACP] + CO2 + CoA [RHEA:42272]
  hexanoyl-CoA + malonyl-[ACP] + H(+) = 3-oxooctanoyl-[ACP] + CO2 + CoA [RHEA:42256]
  propanoyl-CoA + malonyl-[ACP] + H(+) = 3-oxopentanoyl-[ACP] + CO2 + CoA [RHEA:42244]
  (2S)-2-methylbutanoyl-CoA + malonyl-[ACP] + H(+) = (4S)-4-methyl-3-oxohexanoyl-[ACP] + CO2 + CoA [RHEA:42276]
  pentanoyl-CoA + malonyl-[ACP] + H(+) = 3-oxoheptanoyl-[ACP] + CO2 + CoA [RHEA:42252]
  heptanoyl-CoA + malonyl-[ACP] + H(+) = 3-oxononanoyl-[ACP] + CO2 + CoA [RHEA:42260]
Member: 3-oxoacyl-[acyl-carrier-protein] reductase (EC 1.1.1.100). Genes: fabG (D4N35_002685, A0A443J166)
  a (3R)-hydroxyacyl-[ACP] + NADP(+) = a 3-oxoacyl-[ACP] + NADPH + H(+) [RHEA:17397]
Member: beta-ketoacyl-[acyl-carrier-protein] synthase I (EC 2.3.1.41); beta-ketoacyl-[acyl-carrier-protein] synthase II (EC 2.3.1.179). Genes: fabF (D4N35_001730, A0A443J1Z4)
  a fatty acyl-[ACP] + malonyl-[ACP] + H(+) = a 3-oxoacyl-[ACP] + holo-[ACP] + CO2 [RHEA:22836]
  (9Z)-hexadecenoyl-[ACP] + malonyl-[ACP] + H(+) = 3-oxo-(11Z)-octadecenoyl-[ACP] + holo-[ACP] + CO2 [RHEA:55040]
Other members. Genes: D4N35_007735 (A0A443IV11), acpP (D4N35_002690, A0A443J0W5), accB (D4N35_000655, A0A443J3P9)

Pathway: fatty acid biosynthesis (lipid metabolism) in Siminovitchia fortis.
